Organism: Marisediminicola antarctica ZS314, genome GCF_009930795.1 (Actinomycetota); 10 of 18 orthologous groups of one pathway present.

- Pgi, Glucose-6-phosphate isomerase (COG0166; EC 5.3.1.9): BHD05_RS02805 (WP_161885079.1, 549 aa), BHD05_RS10710 (WP_161886418.1, 530 aa)
  alpha-D-glucose 6-phosphate = beta-D-fructose 6-phosphate
- PfkA, 6-phosphofructokinase, ATP- or PPi-dependent (COG0205; EC 2.7.1.11;EC 2.7.1.90): BHD05_RS01575 (WP_161884873.1, 341 aa)
  beta-D-fructose 6-phosphate + ATP = beta-D-fructose 1,6-bisphosphate + ADP + H(+); beta-D-fructose 6-phosphate + diphosphate = beta-D-fructose 1,6-bisphosphate + phosphate + H(+)
- RbsK, 6-phosphofructokinase, ribokinase family (COG0524; EC 2.7.1.11): BHD05_RS01025 (WP_161884783.1, 324 aa), BHD05_RS02565 (WP_161885038.1, 311 aa), BHD05_RS06345 (WP_236966680.1, 314 aa), BHD05_RS13625 (WP_161886907.1, 305 aa)
  beta-D-fructose 6-phosphate + ATP = beta-D-fructose 1,6-bisphosphate + ADP + H(+)
- Fba, Fructose bisphosphate aldolase, class II (COG0191; EC 4.1.2.13): BHD05_RS06705 (WP_161885739.1, 341 aa)
  beta-D-fructose 1,6-bisphosphate = D-glyceraldehyde 3-phosphate + dihydroxyacetone phosphate
- TpiA, Triosephosphate isomerase (COG0149; EC 5.3.1.1): BHD05_RS10680 (WP_161886412.1, 266 aa)
  D-glyceraldehyde 3-phosphate = dihydroxyacetone phosphate
- GapA, Glyceraldehyde-3-phosphate dehydrogenase (COG0057; EC 1.2.1.12): BHD05_RS10670 (WP_161886410.1, 335 aa)
  D-glyceraldehyde 3-phosphate + phosphate + NAD(+) = (2R)-3-phospho-glyceroyl phosphate + NADH + H(+)
- Pgk, 3-phosphoglycerate kinase (COG0126; EC 2.7.2.3): BHD05_RS10675 (WP_161886411.1, 405 aa)
  (2R)-3-phosphoglycerate + ATP = (2R)-3-phospho-glyceroyl phosphate + ADP
- GpmA, Phosphoglycerate mutase, BPG-dependent (COG0588; EC 5.4.2.11): BHD05_RS05460 (WP_161885538.1, 247 aa)
  (2R)-2-phosphoglycerate = (2R)-3-phosphoglycerate
- Eno, Enolase (COG0148; EC 4.2.1.11): BHD05_RS06450 (WP_161885699.1, 426 aa)
  (2R)-2-phosphoglycerate = phosphoenolpyruvate + H2O
- PykF, Pyruvate kinase (COG0469; EC 2.7.1.40): BHD05_RS10590 (WP_161886397.1, 480 aa)
  pyruvate + ATP = phosphoenolpyruvate + ADP + H(+)
Not found in this genome: Glk (COG0837), Hxk (COG5026), OxdD (COG2140), Pfk2 (COG4809), Fba1 (COG3588), FbaB (COG1830), GpmI (COG0696), ApgM (COG3635)

Pathway or system: Glycolysis.
